Protein biosynthesis > organelle machinery > plastidial ribosome > small ribosomal subunit proteome > component psRPS21 or mtRPS21
Quercus lobata, MapMan bin assignment (PLAZA 5.0)

Identifier: 17.7.2.2.21
Parent bin: Protein biosynthesis > organelle machinery > plastidial ribosome > small ribosomal subunit proteome

Genes assigned to this bin (2):
- GHS1 (Ribosomal protein S21 family protein)
- QL10p005054
